A KEGG organism pathway
Organism: Bacillus pseudomycoides 219298 (Prokaryotes > Bacteria > Bacilli > Bacillus)
The steps and any description are KEGG's general ones. This genome's genes are matched to them by orthology.

## Reactions
  1-Hydroxymethylnaphthalene => 1-Naphthaldehyde. 1-Hydroxymethylnaphthalene + NAD+ <=> 1-Naphthaldehyde + NADH + H+ (R06917, EC 1.1.1.1). Catalysed by acetaldehyde dehydrogenase / alcohol dehydrogenase: DJ92_1466; alcohol dehydrogenase, propanol-preferring: adhT (DJ92_1658).
  (2-Naphthyl)methanol => 2-Naphthaldehyde. (2-Naphthyl)methanol + NAD+ <=> 2-Naphthaldehyde + NADH + H+ (R06927, EC 1.1.1.1). Catalysed by acetaldehyde dehydrogenase / alcohol dehydrogenase: DJ92_1466; alcohol dehydrogenase, propanol-preferring: adhT.

The pathway described above: Naphthalene degradation - Bacillus pseudomycoides 219298
KEGG pathway bmyc00626
Class: Metabolism > Xenobiotics biodegradation and metabolism
